One subsystem of EMBL GEMs Croceicoccus pelagius Ery9, a genome-scale metabolic model of Croceicoccus pelagius Ery9: 115 reactions and 14 genes.
The model file names no subsystems; reactions are grouped by the subsystem or pathway that their identifiers have in BiGG, VMH, KEGG or MetaCyc, so a group may be only a fragment of its pathway.

1. Acyl-(acyl carrier protein):phosphate acyltransferase (C12:0)
   Dodecanoyl-ACP (n-C12:0ACP) + H+ + Phosphate -> Acyl carrier protein + Dodecanoly-phosphate (n-C12:0)  (cytosol)
   Genes: WP_066765905.1 or (WP_047821044.1 and WP_066765905.1)

2. Acyl-phosphate:glycerol-3-phosphate acyltransferase (C12:0)
   Dodecanoly-phosphate (n-C12:0) + Glycerol 3-phosphate -> 1-dodecanoyl-sn-glycerol 3-phosphate + H+ + Phosphate  (cytosol)
   Genes: WP_066760796.1

3. 1-tetradecanoyl-sn-glycerol 3-phosphate O-acyltransferase (n-C12:0), EC 2.3.1.51
   1-dodecanoyl-sn-glycerol 3-phosphate + Dodecanoyl-ACP (n-C12:0ACP) -> Acyl carrier protein + 1,2-didodecanoyl-sn-glycerol 3-phosphate  (cytosol)
   Genes: WP_066764957.1

4. CDP-diacylglycerol synthetase (n-C12:0), EC 2.7.7.41
   CTP + H+ + 1,2-didodecanoyl-sn-glycerol 3-phosphate -> CDP-1,2-didodecanoylglycerol + Diphosphate  (cytosol)
   Genes: WP_066763175.1

5. Phosphatidylglycerol synthase (n-C12:0), EC 2.7.8.5
   CDP-1,2-didodecanoylglycerol + Glycerol 3-phosphate -> CMP + H+ + Phosphatidylglycerophosphate (didodecanoyl, n-C12:0)  (cytosol)
   Genes: WP_066765768.1

6. Phosphatidylserine syntase (n-C12:0), EC 2.7.8.8
   CDP-1,2-didodecanoylglycerol + L-Serine -> CMP + H+ + Phosphatidylserine (didodecanoyl, n-C12:0)  (cytosol)

7. Phosphatidylserine decarboxylase (n-C12:0), EC 4.1.1.65
   H+ + Phosphatidylserine (didodecanoyl, n-C12:0) -> CO2 + Phosphatidylethanolamine (didodecanoyl, n-C12:0)  (cytosol)
   Genes: WP_066761938.1 or WP_066763188.1

8. Acyl-(acyl carrier protein):phosphate acyltransferase (C14:0)
   H+ + Myristoyl-ACP (n-C14:0ACP) + Phosphate -> Acyl carrier protein + Tetradecanoyl-phosphate (n-C14:0)  (cytosol)
   Genes: WP_066765905.1 or (WP_047821044.1 and WP_066765905.1)

9. Acyl-phosphate:glycerol-3-phosphate acyltransferase (C14:0)
   Glycerol 3-phosphate + Tetradecanoyl-phosphate (n-C14:0) -> 1-tetradecanoyl-sn-glycerol 3-phosphate + H+ + Phosphate  (cytosol)
   Genes: WP_066760796.1

10. 1-tetradecanoyl-sn-glycerol 3-phosphate O-acyltransferase (n-C14:0), EC 2.3.1.51
   1-tetradecanoyl-sn-glycerol 3-phosphate + Myristoyl-ACP (n-C14:0ACP) -> Acyl carrier protein + 1,2-ditetradecanoyl-sn-glycerol 3-phosphate  (cytosol)
   Genes: WP_066764957.1

11. CDP-diacylglycerol synthetase (n-C14:0), EC 2.7.7.41
   CTP + H+ + 1,2-ditetradecanoyl-sn-glycerol 3-phosphate -> CDP-1,2-ditetradecanoylglycerol + Diphosphate  (cytosol)
   Genes: WP_066763175.1

12. Phosphatidylglycerol synthase (n-C14:0)
   CDP-1,2-ditetradecanoylglycerol + Glycerol 3-phosphate -> CMP + H+ + Phosphatidylglycerophosphate (ditetradecanoyl, n-C14:0)  (cytosol)
   Genes: WP_066765768.1

13. Phosphatidylserine syntase (n-C14:0)
   CDP-1,2-ditetradecanoylglycerol + L-Serine -> CMP + H+ + Phosphatidylserine (ditetradecanoyl, n-C14:0)  (cytosol)

14. Phosphatidylserine decarboxylase (n-C14:0)
   H+ + Phosphatidylserine (ditetradecanoyl, n-C14:0) -> CO2 + Phosphatidylethanolamine (ditetradecanoyl, n-C14:0)  (cytosol)
   Genes: WP_066761938.1 or WP_066763188.1

15. Acyl-(acyl carrier protein):phosphate acyltransferase (C14:1)
   H+ + Phosphate + Cis-tetradec-7-enoyl-[acyl-carrier protein] (n-C14:1) -> Acyl carrier protein + Tetradecanoyl-phosphate (n-C14:1)  (cytosol)
   Genes: WP_066765905.1 or (WP_047821044.1 and WP_066765905.1)

16. Acyl-phosphate:glycerol-3-phosphate acyltransferase (C14:1)
   Glycerol 3-phosphate + Tetradecanoyl-phosphate (n-C14:1) -> 1-tetradec-7-enoyl-sn-glycerol 3-phosphate + H+ + Phosphate  (cytosol)
   Genes: WP_066760796.1

17. 1-tetradec-7-enoyl-sn-glycerol 3-phosphate O-acyltransferase (n-C14:1), EC 2.3.1.51
   1-tetradec-7-enoyl-sn-glycerol 3-phosphate + Cis-tetradec-7-enoyl-[acyl-carrier protein] (n-C14:1) -> Acyl carrier protein + 1,2-ditetradec-7-enoyl-sn-glycerol 3-phosphate  (cytosol)
   Genes: WP_066764957.1

18. CDP-diacylglycerol synthetase (n-C14:1), EC 2.7.7.41
   CTP + H+ + 1,2-ditetradec-7-enoyl-sn-glycerol 3-phosphate -> CDP-1,2-ditetradec-7-enoylglycerol + Diphosphate  (cytosol)
   Genes: WP_066763175.1

19. Phosphatidylglycerol synthase (n-C14:1)
   CDP-1,2-ditetradec-7-enoylglycerol + Glycerol 3-phosphate -> CMP + H+ + Phosphatidylglycerophosphate (ditetradec-7-enoyl, n-C14:1)  (cytosol)
   Genes: WP_066765768.1

20. Phosphatidylserine syntase (n-C14:1)
   CDP-1,2-ditetradec-7-enoylglycerol + L-Serine -> CMP + H+ + Phosphatidylserine (ditetradec-7-enoyl, n-C14:1)  (cytosol)

21. Phosphatidylserine decarboxylase (n-C14:1)
   H+ + Phosphatidylserine (ditetradec-7-enoyl, n-C14:1) -> CO2 + Phosphatidylethanolamine (ditetradec-7-enoyl, n-C14:1)  (cytosol)
   Genes: WP_066761938.1 or WP_066763188.1

22. Acyl-(acyl carrier protein):phosphate acyltransferase (C16:0)
   H+ + Palmitoyl-ACP (n-C16:0ACP) + Phosphate -> Acyl carrier protein + Hexadecanoyl-phosphate (n-C16:0)  (cytosol)
   Genes: WP_066765905.1 or (WP_047821044.1 and WP_066765905.1)

23. Acyl-phosphate:glycerol-3-phosphate acyltransferase (C16:0)
   Glycerol 3-phosphate + Hexadecanoyl-phosphate (n-C16:0) -> 1-hexadecanoyl-sn-glycerol 3-phosphate + H+ + Phosphate  (cytosol)
   Genes: WP_066760796.1

24. 1-hexadecanoyl-sn-glycerol 3-phosphate O-acyltransferase (n-C16:0), EC 2.3.1.51
   1-hexadecanoyl-sn-glycerol 3-phosphate + Palmitoyl-ACP (n-C16:0ACP) -> Acyl carrier protein + 1,2-dihexadecanoyl-sn-glycerol 3-phosphate  (cytosol)
   Genes: WP_066764957.1

25. CDP-diacylglycerol synthetase (n-C16:0), EC 2.7.7.41
   CTP + H+ + 1,2-dihexadecanoyl-sn-glycerol 3-phosphate -> CDP-1,2-dihexadecanoylglycerol + Diphosphate  (cytosol)
   Genes: WP_066763175.1

26. Phosphatidylglycerol synthase (n-C16:0), EC 2.7.8.5
   CDP-1,2-dihexadecanoylglycerol + Glycerol 3-phosphate -> CMP + H+ + Phosphatidylglycerophosphate (dihexadecanoyl, n-C16:0)  (cytosol)
   Genes: WP_066765768.1

27. Phosphatidylserine syntase (n-C16:0), EC 2.7.8.8
   CDP-1,2-dihexadecanoylglycerol + L-Serine -> CMP + H+ + Phosphatidylserine (dihexadecanoyl, n-C16:0)  (cytosol)
   Genes: WP_066763547.1

28. Phosphatidylserine decarboxylase (n-C16:0), EC 4.1.1.65
   H+ + Phosphatidylserine (dihexadecanoyl, n-C16:0) -> CO2 + Phosphatidylethanolamine (dihexadecanoyl, n-C16:0)  (cytosol)
   Genes: WP_066761938.1 or WP_066763188.1

29. Acyl-(acyl carrier protein):phosphate acyltransferase (C16:1)
   H+ + Cis-hexadec-9-enoyl-[acyl-carrier protein] (n-C16:1) + Phosphate -> Acyl carrier protein + Hexadecanoyl-phosphate (n-C16:1)  (cytosol)
   Genes: WP_066765905.1 or (WP_047821044.1 and WP_066765905.1)

30. Acyl-phosphate:glycerol-3-phosphate acyltransferase (C16:1)
   Glycerol 3-phosphate + Hexadecanoyl-phosphate (n-C16:1) -> 1-hexadec-9-enoyl-sn-glycerol 3-phosphate + H+ + Phosphate  (cytosol)
   Genes: WP_066760796.1

31. 1-hexadec-7-enoyl-sn-glycerol 3-phosphate O-acyltransferase (n-C16:1), EC 2.3.1.51
   1-hexadec-9-enoyl-sn-glycerol 3-phosphate + Cis-hexadec-9-enoyl-[acyl-carrier protein] (n-C16:1) -> Acyl carrier protein + 1,2-dihexadec-9-enoyl-sn-glycerol 3-phosphate  (cytosol)
   Genes: WP_066764957.1

32. CDP-diacylglycerol synthetase (n-C16:1), EC 2.7.7.41
   CTP + H+ + 1,2-dihexadec-9-enoyl-sn-glycerol 3-phosphate -> CDP-1,2-dihexadec-9-enoylglycerol + Diphosphate  (cytosol)
   Genes: WP_066763175.1

33. Phosphatidylglycerol synthase (n-C16:1), EC 2.7.8.5
   CDP-1,2-dihexadec-9-enoylglycerol + Glycerol 3-phosphate -> CMP + H+ + Phosphatidylglycerophosphate (dihexadec-9-enoyl, n-C16:1)  (cytosol)
   Genes: WP_066765768.1

34. Phosphatidylserine syntase (n-C16:1), EC 2.7.8.8
   CDP-1,2-dihexadec-9-enoylglycerol + L-Serine -> CMP + H+ + Phosphatidylserine (dihexadec-9-enoyl, n-C16:1)  (cytosol)

35. Phosphatidylserine decarboxylase (n-C16:1), EC 4.1.1.65
   H+ + Phosphatidylserine (dihexadec-9-enoyl, n-C16:1) -> CO2 + Phosphatidylethanolamine (dihexadec-9enoyl, n-C16:1)  (cytosol)
   Genes: WP_066761938.1 or WP_066763188.1

36. Acyl-(acyl carrier protein):phosphate acyltransferase (C18:0)
   H+ + Octadecanoyl-ACP (n-C18:0ACP) + Phosphate -> Acyl carrier protein + Octadecanoyl-phosphate (n-C18:0)  (cytosol)
   Genes: WP_066765905.1 or (WP_047821044.1 and WP_066765905.1)

37. Acyl-phosphate:glycerol-3-phosphate acyltransferase (C18:0)
   Glycerol 3-phosphate + Octadecanoyl-phosphate (n-C18:0) -> 1-octadecanoyl-sn-glycerol 3-phosphate + H+ + Phosphate  (cytosol)
   Genes: WP_066760796.1

38. 1-octadecanoyl-sn-glycerol 3-phosphate O-acyltransferase (n-C18:0), EC 2.3.1.51
   1-octadecanoyl-sn-glycerol 3-phosphate + Octadecanoyl-ACP (n-C18:0ACP) -> Acyl carrier protein + 1,2-dioctadecanoyl-sn-glycerol 3-phosphate  (cytosol)
   Genes: WP_066764957.1

39. CDP-diacylglycerol synthetase (n-C18:0), EC 2.7.7.41
   CTP + H+ + 1,2-dioctadecanoyl-sn-glycerol 3-phosphate -> CDP-1,2-dioctadecanoylglycerol + Diphosphate  (cytosol)
   Genes: WP_066763175.1

40. Phosphatidylglycerol synthase (n-C18:0), EC 2.7.8.5
   CDP-1,2-dioctadecanoylglycerol + Glycerol 3-phosphate -> CMP + H+ + Phosphatidylglycerophosphate (dioctadecanoyl, n-C18:0)  (cytosol)
   Genes: WP_066765768.1

41. Phosphatidylserine syntase (n-C18:0), EC 2.7.8.8
   CDP-1,2-dioctadecanoylglycerol + L-Serine -> CMP + H+ + Phosphatidylserine (dioctadecanoyl, n-C18:0)  (cytosol)
   Genes: WP_066763547.1

42. Phosphatidylserine decarboxylase (n-C18:0), EC 4.1.1.65
   H+ + Phosphatidylserine (dioctadecanoyl, n-C18:0) -> CO2 + Phosphatidylethanolamine (dioctadecanoyl, n-C18:0)  (cytosol)
   Genes: WP_066761938.1 or WP_066763188.1

43. Acyl-(acyl carrier protein):phosphate acyltransferase (C18:1)
   H+ + Cis-octadec-11-enoyl-[acyl-carrier protein] (n-C18:1) + Phosphate -> Acyl carrier protein + Octadecanoyl-phosphate (n-C18:1)  (cytosol)
   Genes: WP_066765905.1 or (WP_047821044.1 and WP_066765905.1)

44. Acyl-phosphate:glycerol-3-phosphate acyltransferase (C18:1)
   Glycerol 3-phosphate + Octadecanoyl-phosphate (n-C18:1) -> 1-octadec-11-enoyl-sn-glycerol 3-phosphate + H+ + Phosphate  (cytosol)
   Genes: WP_066760796.1

45. 1-octadec-7-enoyl-sn-glycerol 3-phosphate O-acyltransferase (n-C18:1), EC 2.3.1.51
   1-octadec-11-enoyl-sn-glycerol 3-phosphate + Cis-octadec-11-enoyl-[acyl-carrier protein] (n-C18:1) -> Acyl carrier protein + 1,2-dioctadec-11-enoyl-sn-glycerol 3-phosphate  (cytosol)
   Genes: WP_066764957.1

46. CDP-diacylglycerol synthetase (n-C18:1), EC 2.7.7.41
   CTP + H+ + 1,2-dioctadec-11-enoyl-sn-glycerol 3-phosphate -> CDP-1,2-dioctadec-11-enoylglycerol + Diphosphate  (cytosol)
   Genes: WP_066763175.1

47. Phosphatidylglycerol synthase (n-C18:1), EC 2.7.8.5
   CDP-1,2-dioctadec-11-enoylglycerol + Glycerol 3-phosphate -> CMP + H+ + Phosphatidylglycerophosphate (dioctadec-11-enoyl, n-C18:1)  (cytosol)
   Genes: WP_066765768.1

48. Phosphatidylserine syntase (n-C18:1), EC 2.7.8.8
   CDP-1,2-dioctadec-11-enoylglycerol + L-Serine -> CMP + H+ + Phosphatidylserine (dioctadec-11-enoyl, n-C18:1)  (cytosol)

49. Phosphatidylserine decarboxylase (n-C18:1), EC 4.1.1.65
   H+ + Phosphatidylserine (dioctadec-11-enoyl, n-C18:1) -> CO2 + Phosphatidylethanolamine (dioctadec-11-enoyl, n-C18:1)  (cytosol)
   Genes: WP_066761938.1 or WP_066763188.1

50. Lysophospholipase L2 (2-acylglycerophosphotidate, n-C12:0), EC 3.1.1.5
   2-dodecanoyl-sn-glycerol 3-phosphate + H2O -> Dodecanoate (n-C12:0) + Glycerol 3-phosphate + 2 H+  (cytosol)
   Genes: WP_066766359.1

51. 2-acyl-glycerophospho-ethanolamine acyltransferase (n-C12:0)
   2-Acyl-sn-glycero-3-phosphoethanolamine (n-C12:0) + ATP + Dodecanoate (n-C12:0) -> AMP + Phosphatidylethanolamine (didodecanoyl, n-C12:0) + Diphosphate  (cytosol)
   Genes: WP_066763919.1 or WP_066765767.1

52. 2-acyl-glycerophospho-glycerol acyltransferase (n-C12:0)
   2-Acyl-sn-glycero-3-phosphoglycerol (n-C12:0) + ATP + Dodecanoate (n-C12:0) -> AMP + Phosphatidylglycerol (didodecanoyl, n-C12:0) + Diphosphate  (cytosol)
   Genes: WP_066763919.1 or WP_066765767.1

53. Glycerol-3-phosphate dehydrogenase (NAD), EC 1.1.1.94
   Glycerol 3-phosphate + NAD+ <-> Dihydroxyacetone phosphate + H+ + NADH  (cytosol)
   Genes: WP_066766235.1

54. Lysophospholipase L2 (2-acylglycerophosphotidate, n-C14:0), EC 3.1.1.5
   2-tetradecanoyl-sn-glycerol 3-phosphate + H2O -> Glycerol 3-phosphate + 2 H+ + Tetradecanoate (n-C14:0)  (cytosol)
   Genes: WP_066766359.1

55. 2-acyl-glycerophospho-ethanolamine acyltransferase (n-C14:0)
   2-Acyl-sn-glycero-3-phosphoethanolamine (n-C14:0) + ATP + Tetradecanoate (n-C14:0) -> AMP + Phosphatidylethanolamine (ditetradecanoyl, n-C14:0) + Diphosphate  (cytosol)
   Genes: WP_066763919.1 or WP_066765767.1

56. 2-acyl-glycerophospho-glycerol acyltransferase (n-C14:0)
   2-Acyl-sn-glycero-3-phosphoglycerol (n-C14:0) + ATP + Tetradecanoate (n-C14:0) -> AMP + Phosphatidylglycerol (ditetradecanoyl, n-C14:0) + Diphosphate  (cytosol)
   Genes: WP_066763919.1 or WP_066765767.1

57. Lysophospholipase L2 (2-acylglycerophosphotidate, n-C14:1), EC 3.1.1.5
   2-tetradec-7-enoyl-sn-glycerol 3-phosphate + H2O -> Glycerol 3-phosphate + 2 H+ + Tetradecenoate (n-C14:1)  (cytosol)
   Genes: WP_066766359.1

58. 2-acyl-glycerophospho-ethanolamine acyltransferase (n-C14:1)
   2-Acyl-sn-glycero-3-phosphoethanolamine (n-C14:1) + ATP + Tetradecenoate (n-C14:1) -> AMP + Phosphatidylethanolamine (ditetradec-7-enoyl, n-C14:1) + Diphosphate  (cytosol)
   Genes: WP_066763919.1 or WP_066765767.1

59. 2-acyl-glycerophospho-glycerol acyltransferase (n-C14:1)
   2-Acyl-sn-glycero-3-phosphoglycerol (n-C14:1) + ATP + Tetradecenoate (n-C14:1) -> AMP + Phosphatidylglycerol (ditetradec-7-enoyl, n-C14:1) + Diphosphate  (cytosol)
   Genes: WP_066763919.1 or WP_066765767.1

60. Lysophospholipase L2 (2-acylglycerophosphotidate, n-C16:0), EC 3.1.1.5
   2-hexadecanoyl-sn-glycerol 3-phosphate + H2O -> Glycerol 3-phosphate + 2 H+ + Hexadecanoate (n-C16:0)  (cytosol)
   Genes: WP_066766359.1

61. 2-acyl-glycerophospho-ethanolamine acyltransferase (n-C16:0), EC 2.3.1.40
   2-Acyl-sn-glycero-3-phosphoethanolamine (n-C16:0) + ATP + Hexadecanoate (n-C16:0) -> AMP + Phosphatidylethanolamine (dihexadecanoyl, n-C16:0) + Diphosphate  (cytosol)
   Genes: WP_066763919.1 or WP_066765767.1

62. 2-acyl-glycerophospho-glycerol acyltransferase (n-C16:0)
   2-Acyl-sn-glycero-3-phosphoglycerol (n-C16:0) + ATP + Hexadecanoate (n-C16:0) -> AMP + Phosphatidylglycerol (dihexadecanoyl, n-C16:0) + Diphosphate  (cytosol)
   Genes: WP_066763919.1 or WP_066765767.1

63. Lysophospholipase L2 (2-acylglycerophosphotidate, n-C16:1)
   2-hexadec-9-enoyl-sn-glycerol 3-phosphate + H2O -> Glycerol 3-phosphate + 2 H+ + Hexadecenoate (n-C16:1)  (cytosol)
   Genes: WP_066766359.1

64. 2-acyl-glycerophospho-ethanolamine acyltransferase (n-C16:1)
   2-Acyl-sn-glycero-3-phosphoethanolamine (n-C16:1) + ATP + Hexadecenoate (n-C16:1) -> AMP + Phosphatidylethanolamine (dihexadec-9enoyl, n-C16:1) + Diphosphate  (cytosol)
   Genes: WP_066763919.1 or WP_066765767.1

65. 2-acyl-glycerophospho-glycerol acyltransferase (n-C16:1)
   2-Acyl-sn-glycero-3-phosphoglycerol (n-C16:1) + ATP + Hexadecenoate (n-C16:1) -> AMP + Phosphatidylglycerol (dihexadec-9-enoyl, n-C16:1) + Diphosphate  (cytosol)
   Genes: WP_066763919.1 or WP_066765767.1

66. Lysophospholipase L2 (2-acylglycerophosphotidate, n-C18:0), EC 3.1.1.5
   2-octadecanoyl-sn-glycerol 3-phosphate + H2O -> Glycerol 3-phosphate + 2 H+ + Octadecanoate (n-C18:0)  (cytosol)
   Genes: WP_066766359.1

67. 2-acyl-glycerophospho-ethanolamine acyltransferase (n-C18:0), EC 2.3.1.40
   2-Acyl-sn-glycero-3-phosphoethanolamine (n-C18:0) + ATP + Octadecanoate (n-C18:0) -> AMP + Phosphatidylethanolamine (dioctadecanoyl, n-C18:0) + Diphosphate  (cytosol)
   Genes: WP_066763919.1 or WP_066765767.1

68. 2-acyl-glycerophospho-glycerol acyltransferase (n-C18:0)
   2-Acyl-sn-glycero-3-phosphoglycerol (n-C18:0) + ATP + Octadecanoate (n-C18:0) -> AMP + Phosphatidylglycerol (dioctadecanoyl, n-C18:0) + Diphosphate  (cytosol)
   Genes: WP_066763919.1 or WP_066765767.1

69. Lysophospholipase L2 (2-acylglycerophosphotidate, n-C18:1)
   2-octadec-11-enoyl-sn-glycerol 3-phosphate + H2O -> Glycerol 3-phosphate + 2 H+ + Octadecenoate (n-C18:1)  (cytosol)
   Genes: WP_066766359.1

70. 2-acyl-glycerophospho-ethanolamine acyltransferase (n-C18:1)
   2-Acyl-sn-glycero-3-phosphoethanolamine (n-C18:1) + ATP + Octadecenoate (n-C18:1) -> AMP + Phosphatidylethanolamine (dioctadec-11-enoyl, n-C18:1) + Diphosphate  (cytosol)
   Genes: WP_066763919.1 or WP_066765767.1

71. 2-acyl-glycerophospho-glycerol acyltransferase (n-C18:1)
   2-Acyl-sn-glycero-3-phosphoglycerol (n-C18:1) + ATP + Octadecenoate (n-C18:1) -> AMP + Phosphatidylglycerol (dioctadec-11-enoyl, n-C18:1) + Diphosphate  (cytosol)
   Genes: WP_066763919.1 or WP_066765767.1

72. Lysophospholipase L2 (2-acylglycerophosphoethanolamine, n-C12:0)
   2-Acyl-sn-glycero-3-phosphoethanolamine (n-C12:0) + H2O -> Dodecanoate (n-C12:0) + Sn-Glycero-3-phosphoethanolamine + H+  (cytosol)
   Genes: WP_066766359.1

73. Glycerophosphodiester phosphodiesterase (Glycerophosphoethanolamine), EC 3.1.4.46
   Sn-Glycero-3-phosphoethanolamine + H2O -> Ethanolamine + Glycerol 3-phosphate + H+  (cytosol)
   Genes: WP_066765439.1

74. Lysophospholipase L2 (2-acylglycerophosphoethanolamine, n-C14:0)
   2-Acyl-sn-glycero-3-phosphoethanolamine (n-C14:0) + H2O -> Sn-Glycero-3-phosphoethanolamine + H+ + Tetradecanoate (n-C14:0)  (cytosol)
   Genes: WP_066766359.1

75. Lysophospholipase L2 (2-acylglycerophosphoethanolamine, n-C14:1)
   2-Acyl-sn-glycero-3-phosphoethanolamine (n-C14:1) + H2O -> Sn-Glycero-3-phosphoethanolamine + H+ + Tetradecenoate (n-C14:1)  (cytosol)
   Genes: WP_066766359.1

76. Lysophospholipase L2 (2-acylglycerophosphoethanolamine, n-C16:0), EC 3.1.1.5
   2-Acyl-sn-glycero-3-phosphoethanolamine (n-C16:0) + H2O -> Sn-Glycero-3-phosphoethanolamine + H+ + Hexadecanoate (n-C16:0)  (cytosol)
   Genes: WP_066766359.1

77. Lysophospholipase L2 (2-acylglycerophosphoethanolamine, n-C16:1)
   2-Acyl-sn-glycero-3-phosphoethanolamine (n-C16:1) + H2O -> Sn-Glycero-3-phosphoethanolamine + H+ + Hexadecenoate (n-C16:1)  (cytosol)
   Genes: WP_066766359.1

78. Lysophospholipase L2 (2-acylglycerophosphoethanolamine, n-C18:0), EC 3.1.1.5
   2-Acyl-sn-glycero-3-phosphoethanolamine (n-C18:0) + H2O -> Sn-Glycero-3-phosphoethanolamine + H+ + Octadecanoate (n-C18:0)  (cytosol)
   Genes: WP_066766359.1

79. Lysophospholipase L2 (2-acylglycerophosphoethanolamine, n-C18:1)
   2-Acyl-sn-glycero-3-phosphoethanolamine (n-C18:1) + H2O -> Sn-Glycero-3-phosphoethanolamine + H+ + Octadecenoate (n-C18:1)  (cytosol)
   Genes: WP_066766359.1

80. Lysophospholipase L2 (2-acylglycerophosphoglycerol, n-C12:0)
   2-Acyl-sn-glycero-3-phosphoglycerol (n-C12:0) + H2O -> Dodecanoate (n-C12:0) + Glycerophosphoglycerol + H+  (cytosol)
   Genes: WP_066766359.1

81. Glycerophosphodiester phosphodiesterase (Glycerophosphoglycerol), EC 3.1.4.46
   Glycerophosphoglycerol + H2O -> Glycerol + Glycerol 3-phosphate + H+  (cytosol)

82. Lysophospholipase L2 (2-acylglycerophosphoglycerol, n-C14:0)
   2-Acyl-sn-glycero-3-phosphoglycerol (n-C14:0) + H2O -> Glycerophosphoglycerol + H+ + Tetradecanoate (n-C14:0)  (cytosol)
   Genes: WP_066766359.1

83. Lysophospholipase L2 (2-acylglycerophosphoglycerol, n-C14:1)
   2-Acyl-sn-glycero-3-phosphoglycerol (n-C14:1) + H2O -> Glycerophosphoglycerol + H+ + Tetradecenoate (n-C14:1)  (cytosol)
   Genes: WP_066766359.1

84. Lysophospholipase L2 (2-acylglycerophosphoglycerol, n-C16:0)
   2-Acyl-sn-glycero-3-phosphoglycerol (n-C16:0) + H2O -> Glycerophosphoglycerol + H+ + Hexadecanoate (n-C16:0)  (cytosol)
   Genes: WP_066766359.1

85. Lysophospholipase L2 (2-acylglycerophosphoglycerol, n-C16:1)
   2-Acyl-sn-glycero-3-phosphoglycerol (n-C16:1) + H2O -> Glycerophosphoglycerol + H+ + Hexadecenoate (n-C16:1)  (cytosol)
   Genes: WP_066766359.1

86. Lysophospholipase L2 (2-acylglycerophosphoglycerol, n-C18:0)
   2-Acyl-sn-glycero-3-phosphoglycerol (n-C18:0) + H2O -> Glycerophosphoglycerol + H+ + Octadecanoate (n-C18:0)  (cytosol)
   Genes: WP_066766359.1

87. Lysophospholipase L2 (2-acylglycerophosphoglycerol, n-C18:1)
   2-Acyl-sn-glycero-3-phosphoglycerol (n-C18:1) + H2O -> Glycerophosphoglycerol + H+ + Octadecenoate (n-C18:1)  (cytosol)
   Genes: WP_066766359.1

88. Phosphatidylglycerol phosphate phosphatase (periplasm, n-C14:0), EC 3.1.3.27
   H2O + Phosphatidylglycerophosphate (didodecanoyl, n-C12:0) -> Phosphatidylglycerol (didodecanoyl, n-C12:0) + Phosphate  (periplasm)

89. Phospholipase A1 (phosphatidylglycerol, n-C12:0) (periplasm)
   H2O + Phosphatidylglycerol (didodecanoyl, n-C12:0) -> 2-Acyl-sn-glycero-3-phosphoglycerol (n-C12:0) + Dodecanoate (n-C12:0) + H+  (periplasm)

90. Phosphatidylglycerol phosphate phosphatase (periplasm, n-C14:0)
   H2O + Phosphatidylglycerophosphate (ditetradecanoyl, n-C14:0) -> Phosphatidylglycerol (ditetradecanoyl, n-C14:0) + Phosphate  (periplasm)

91. Phospholipase A1 (phosphatidylglycerol, n-C14:0) (periplasm)
   H2O + Phosphatidylglycerol (ditetradecanoyl, n-C14:0) -> 2-Acyl-sn-glycero-3-phosphoglycerol (n-C14:0) + H+ + Tetradecanoate (n-C14:0)  (periplasm)

92. Phosphatidylglycerol phosphate phosphatase (periplasm, n-C14:1)
   H2O + Phosphatidylglycerophosphate (ditetradec-7-enoyl, n-C14:1) -> Phosphatidylglycerol (ditetradec-7-enoyl, n-C14:1) + Phosphate  (periplasm)

93. Phospholipase A1 (phosphatidylglycerol, n-C14:1) (periplasm)
   H2O + Phosphatidylglycerol (ditetradec-7-enoyl, n-C14:1) -> 2-Acyl-sn-glycero-3-phosphoglycerol (n-C14:1) + H+ + Tetradecenoate (n-C14:1)  (periplasm)

94. Phosphatidylglycerol phosphate phosphatase (periplasm, n-C16:0), EC 3.1.3.27
   H2O + Phosphatidylglycerophosphate (dihexadecanoyl, n-C16:0) -> Phosphatidylglycerol (dihexadecanoyl, n-C16:0) + Phosphate  (periplasm)

95. Phospholipase A1 (phosphatidylglycerol, n-C16:0) (periplasm)
   H2O + Phosphatidylglycerol (dihexadecanoyl, n-C16:0) -> 2-Acyl-sn-glycero-3-phosphoglycerol (n-C16:0) + H+ + Hexadecanoate (n-C16:0)  (periplasm)

96. Phosphatidylglycerol phosphate phosphatase (periplasm, n-C16:1), EC 3.1.3.27
   H2O + Phosphatidylglycerophosphate (dihexadec-9-enoyl, n-C16:1) -> Phosphatidylglycerol (dihexadec-9-enoyl, n-C16:1) + Phosphate  (periplasm)

97. Phospholipase A1 (phosphatidylglycerol, n-C16:1) (periplasm)
   H2O + Phosphatidylglycerol (dihexadec-9-enoyl, n-C16:1) -> 2-Acyl-sn-glycero-3-phosphoglycerol (n-C16:1) + H+ + Hexadecenoate (n-C16:1)  (periplasm)

98. Phosphatidylglycerol phosphate phosphatase (periplasm, n-C18:0), EC 3.1.3.27
   H2O + Phosphatidylglycerophosphate (dioctadecanoyl, n-C18:0) -> Phosphatidylglycerol (dioctadecanoyl, n-C18:0) + Phosphate  (periplasm)

99. Phospholipase A1 (phosphatidylglycerol, n-C18:0) (periplasm)
   H2O + Phosphatidylglycerol (dioctadecanoyl, n-C18:0) -> 2-Acyl-sn-glycero-3-phosphoglycerol (n-C18:0) + H+ + Octadecanoate (n-C18:0)  (periplasm)

100. Phosphatidylglycerol phosphate phosphatase (periplasm, n-C18:1), EC 3.1.3.27
   H2O + Phosphatidylglycerophosphate (dioctadec-11-enoyl, n-C18:1) -> Phosphatidylglycerol (dioctadec-11-enoyl, n-C18:1) + Phosphate  (periplasm)

101. Phospholipase A1 (phosphatidylglycerol, n-C18:1) (periplasm)
   H2O + Phosphatidylglycerol (dioctadec-11-enoyl, n-C18:1) -> 2-Acyl-sn-glycero-3-phosphoglycerol (n-C18:1) + H+ + Octadecenoate (n-C18:1)  (periplasm)

102. Phospholipase A1 (phosphatidate, n-C12:0) (periplasm), EC 3.1.1.32
   H2O + 1,2-didodecanoyl-sn-glycerol 3-phosphate -> 2-dodecanoyl-sn-glycerol 3-phosphate + Dodecanoate (n-C12:0)  (periplasm)

103. Phospholipase A1 (phosphatidate, n-C14:0) (periplasm), EC 3.1.1.32
   H2O + 1,2-ditetradecanoyl-sn-glycerol 3-phosphate -> 2-tetradecanoyl-sn-glycerol 3-phosphate + Tetradecanoate (n-C14:0)  (periplasm)

104. Phospholipase A1 (phosphatidate, n-C14:1) (periplasm), EC 3.1.1.32
   H2O + 1,2-ditetradec-7-enoyl-sn-glycerol 3-phosphate -> 2-tetradec-7-enoyl-sn-glycerol 3-phosphate + Tetradecenoate (n-C14:1)  (periplasm)

105. Phospholipase A1 (phosphatidate, n-C16:0) (periplasm), EC 3.1.1.32
   H2O + 1,2-dihexadecanoyl-sn-glycerol 3-phosphate -> 2-hexadecanoyl-sn-glycerol 3-phosphate + Hexadecanoate (n-C16:0)  (periplasm)

106. Phospholipase A1 (phosphatidate, n-C16:1) (periplasm)
   H2O + 1,2-dihexadec-9-enoyl-sn-glycerol 3-phosphate -> 2-hexadec-9-enoyl-sn-glycerol 3-phosphate + Hexadecenoate (n-C16:1)  (periplasm)

107. Phospholipase A1 (phosphatidate, n-C18:0) (periplasm), EC 3.1.1.32
   H2O + 1,2-dioctadecanoyl-sn-glycerol 3-phosphate -> 2-octadecanoyl-sn-glycerol 3-phosphate + Octadecanoate (n-C18:0)  (periplasm)

108. Phospholipase A1 (phosphatidate, n-C18:1) (periplasm)
   H2O + 1,2-dioctadec-11-enoyl-sn-glycerol 3-phosphate -> 2-octadec-11-enoyl-sn-glycerol 3-phosphate + Octadecenoate (n-C18:1)  (periplasm)

109. Phospholipase A1 (phosphatidylethanolamine, n-C12:0) (periplasm)
   H2O + Phosphatidylethanolamine (didodecanoyl, n-C12:0) -> 2-Acyl-sn-glycero-3-phosphoethanolamine (n-C12:0) + Dodecanoate (n-C12:0) + H+  (periplasm)

110. Phospholipase A1 (phosphatidylethanolamine, n-C14:0) (periplasm)
   H2O + Phosphatidylethanolamine (ditetradecanoyl, n-C14:0) -> 2-Acyl-sn-glycero-3-phosphoethanolamine (n-C14:0) + H+ + Tetradecanoate (n-C14:0)  (periplasm)

111. Phospholipase A1 (phosphatidylethanolamine, n-C14:1) (periplasm)
   H2O + Phosphatidylethanolamine (ditetradec-7-enoyl, n-C14:1) -> 2-Acyl-sn-glycero-3-phosphoethanolamine (n-C14:1) + H+ + Tetradecenoate (n-C14:1)  (periplasm)

112. Phospholipase A1 (phosphatidylethanolamine, n-C16:0) (periplasm), EC 3.1.1.32
   H2O + Phosphatidylethanolamine (dihexadecanoyl, n-C16:0) -> 2-Acyl-sn-glycero-3-phosphoethanolamine (n-C16:0) + H+ + Hexadecanoate (n-C16:0)  (periplasm)

113. Phospholipase A1 (phosphatidylethanolamine, n-C16:1) (periplasm)
   H2O + Phosphatidylethanolamine (dihexadec-9enoyl, n-C16:1) -> 2-Acyl-sn-glycero-3-phosphoethanolamine (n-C16:1) + H+ + Hexadecenoate (n-C16:1)  (periplasm)

114. Phospholipase A1 (phosphatidylethanolamine, n-C18:0) (periplasm), EC 3.1.1.32
   H2O + Phosphatidylethanolamine (dioctadecanoyl, n-C18:0) -> 2-Acyl-sn-glycero-3-phosphoethanolamine (n-C18:0) + H+ + Octadecanoate (n-C18:0)  (periplasm)

115. Phospholipase A1 (phosphatidylethanolamine, n-C18:1) (periplasm)
   H2O + Phosphatidylethanolamine (dioctadec-11-enoyl, n-C18:1) -> 2-Acyl-sn-glycero-3-phosphoethanolamine (n-C18:1) + H+ + Octadecenoate (n-C18:1)  (periplasm)

Subsystem: Glycerophospholipid metabolism